# Other glycan degradation - Psilocybe cubensis (magic mushroom)
KEGG pathway pcub00511
Organism: Psilocybe cubensis (magic mushroom) (Eukaryotes > Fungi > Basidiomycetes > Agaricomycetes)
Derived from the reference map by orthology, which does not show that the pathway is active here.
Only part of this genome's gene assignments is listed here.
Class: Metabolism > Glycan biosynthesis and metabolism

Genes:
  JR316_0011045: Alpha-mannosidase [K01191; EC 3.2.1.24]
  JR316_0005165: Beta-mannosidase B [K01192; EC 3.2.1.25]
  JR316_0006977: Beta-hexosaminidase 2 [K12373; EC 3.2.1.52]
  JR316_0006987: Beta-hexosaminidase 2 [K12373; EC 3.2.1.52]
  JR316_0011518: putative alpha-fucosidase A [K15923; EC 3.2.1.51]
